Pathway: Biosynthesis of 12-, 14- and 16-membered macrolides - Streptomyces anulatus
KEGG pathway sanl00522
Organism: Streptomyces anulatus (Prokaryotes > Bacteria > Actinomycetota > Streptomyces)
The steps and any description are KEGG's general ones. This genome's genes are matched to them by orthology.
Only part of this genome's gene assignments is listed here.
Class: Metabolism > Metabolism of terpenoids and polyketides

[Reactions]
* 3-O-alpha-Mycarosylerythronolide B => Erythromycin D. dTDP-D-desosamine + 3-O-alpha-Mycarosylerythronolide B <=> Erythromycin D + dTDP (R05531, EC 2.4.1.278). Catalysed by 3-alpha-mycarosylerythronolide B desosaminyl transferase: KZO11_24460.
